One subsystem of 9305 (GEMsforTrophicLevels), a genome-scale metabolic model of Sarcophilus harrisii: 515 reactions and 65 genes (part 3 of 3).

- 3(S)-hydroxy-10,13,16-all-cis-docosatrienoyl-CoA <=> H2O + trans,cis,cis,cis-2,10,13,16-docosatetraenoyl-CoA in the endoplasmic reticulum. RE3167R (EC 1.3.1.70), encoded by ELOVL1. PMID 10970790.
- H+ + NADPH + trans,cis,cis,cis-2,10,13,16-docosatetraenoyl-CoA <=> 10,13,16-docosatrienoyl-CoA + NADP+ in the endoplasmic reticulum. RE3168R (EC 2.3.1.16), encoded by ELOVL1. PMID 10970790.
- (6Z,9Z,12Z,15Z)-octadecatetraenoyl-CoA + H+ + malonyl-CoA => CO2 + CoA + 3-keto-eicosa-8,11,14,17-all-cis-tetraenoyl-CoA in the endoplasmic reticulum. RE3110R (EC 3.3.2.9), encoded by ELOVL1 or ELOVL2 or ELOVL5 or ELOVL6. PMID 10970790.
- H+ + NADPH + 3-keto-eicosa-8,11,14,17-all-cis-tetraenoyl-CoA <=> NADP+ + 3(S)-hydroxy-all-cis-8,11,14,17-eicosatetraenoyl-CoA in the endoplasmic reticulum. RE3112R (EC 3.1.3.59), encoded by ELOVL1. PMID 10970790.
- 3(S)-hydroxy-all-cis-8,11,14,17-eicosatetraenoyl-CoA <=> H2O + eicosa-(2E,8Z,11Z,14Z,17Z)-pentaenoyl-CoA in the endoplasmic reticulum. RE3113R, encoded by ELOVL1. PMID 10970790.
- H+ + NADPH + eicosa-(2E,8Z,11Z,14Z,17Z)-pentaenoyl-CoA <=> (8Z,11Z,14Z,17Z)-eicosatetraenoyl-CoA + NADP+ in the endoplasmic reticulum. RE3106R, encoded by ELOVL1. PMID 10970790.
- (8Z,11Z,14Z,17Z)-eicosatetraenoyl-CoA + H+ + malonyl-CoA => CO2 + CoA + 3-oxo-docosa-10,13,16,19-all-cis-tetraenoyl-CoA in the endoplasmic reticulum. RE3170R, encoded by ELOVL1 or ELOVL2 or ELOVL5 or ELOVL6. PMID 10970790.
- H+ + NADPH + 3-oxo-docosa-10,13,16,19-all-cis-tetraenoyl-CoA <=> NADP+ + 3(S)-hydroxy-docosa-10,13,16,19-all-cis-tetraenoyl-CoA in the endoplasmic reticulum. RE3171R (EC 6.2.1.3), encoded by ELOVL1. PMID 10970790.
- 3(S)-hydroxy-docosa-10,13,16,19-all-cis-tetraenoyl-CoA <=> H2O + trans,cis,cis,cis,cis-2,10,13,16,19-docosapentaenoyl-CoA in the endoplasmic reticulum. RE3172R, encoded by ELOVL1. PMID 10970790.
- H+ + NADPH + trans,cis,cis,cis,cis-2,10,13,16,19-docosapentaenoyl-CoA <=> 10,13,16,19-docosatetraenoyl-CoA + NADP+ in the endoplasmic reticulum. RE3169R (EC 1.1.1.35), encoded by ELOVL1. PMID 10970790.
- 10,13,16,19-docosatetraenoyl-CoA + H+ + malonyl-CoA => CO2 + CoA + 3-oxo-tetracosa-12,15,18,21-all-cis-tetraenoyl-CoA in the endoplasmic reticulum. RE3174R, encoded by ELOVL1 or ELOVL2 or ELOVL5 or ELOVL6. PMID 10970790.
- H+ + NADPH + 3-oxo-tetracosa-12,15,18,21-all-cis-tetraenoyl-CoA <=> NADP+ + 3(S)-hydroxy-tetracosa-12,15,18,21-all-cis-tetraenoyl-CoA in the endoplasmic reticulum. RE3175R, encoded by ELOVL1. PMID 10970790.
- H+ + NADPH + 3-oxo-tetracosa-9,12,15,18-all-cis-tetraenoyl-CoA <=> NADP+ + 3(S)-hydroxy-tetracosa-12,15,18,21-all-cis-tetraenoyl-CoA in the endoplasmic reticulum. RE3154 (EC 6.2.1.3), encoded by ELOVL1. PMID 10970790.
- 3(S)-hydroxy-tetracosa-12,15,18,21-all-cis-tetraenoyl-CoA <=> H2O + 2-trans-9,12,15,18-all-cis-tetracosapentaenoyl-CoA in the endoplasmic reticulum. RE3155, encoded by ELOVL1. PMID 10970790.
- H+ + NADPH + 2-trans-9,12,15,18-all-cis-tetracosapentaenoyl-CoA <=> NADP+ + Tetracosa-9,12,15,18-All-Cis-Tetraenoyl Coenzyme A in the endoplasmic reticulum. RE3150, encoded by ELOVL1. PMID 10970790.
- 3(S)-hydroxy-tetracosa-12,15,18,21-all-cis-tetraenoyl-CoA <=> H2O + trans,cis,cis,cis,cis-2,12,15,18,21-tetracosapentaenoyl-CoA in the endoplasmic reticulum. RE3176, encoded by ELOVL1. PMID 10970790.
- H+ + NADPH + trans,cis,cis,cis,cis-2,12,15,18,21-tetracosapentaenoyl-CoA <=> 12,15,18,21-tetracosatetraenoyl-CoA + NADP+ in the endoplasmic reticulum. RE3173, encoded by ELOVL1. PMID 10970790.
- (5Z,8Z,11Z,14Z,17Z)-eicosapentaenoyl-CoA + H+ + malonyl-CoA => CO2 + CoA + 3-oxo-docosa-7,10,13,16,19-all-cis-pentaenoyl-CoA in the endoplasmic reticulum. RE3120R (EC 1.2.1.48), encoded by ELOVL1 or ELOVL2 or ELOVL5 or ELOVL6. PMID 10970790.
- H+ + NADPH + 3-oxo-docosa-7,10,13,16,19-all-cis-pentaenoyl-CoA <=> NADP+ + 3(S)-hydroxy-docosa-7,10,13,16,19-all-cis-pentaenoyl-CoA in the endoplasmic reticulum. RE3121R (EC 6.2.1.24), encoded by ELOVL1. PMID 10970790.
- 3(S)-hydroxy-docosa-7,10,13,16,19-all-cis-pentaenoyl-CoA <=> H2O + 2-trans-7,10,13,16,19-all-cis-docosahexaenoyl-CoA in the endoplasmic reticulum. RE3122R (EC 1.2.1.48), encoded by ELOVL1. PMID 10970790.
- H+ + NADPH + 2-trans-7,10,13,16,19-all-cis-docosahexaenoyl-CoA <=> (7Z,10Z,13Z,16Z,19Z)-docosapentaenoyl-CoA + NADP+ in the endoplasmic reticulum. RE3119R (EC 1.14.11.18), encoded by ELOVL1. PMID 10970790.
- (7Z,10Z,13Z,16Z,19Z)-docosapentaenoyl-CoA + H+ + malonyl-CoA => CO2 + CoA + 3-oxo-all-cis-6,9,12,15,18-tetracosapentaenoyl-CoA in the endoplasmic reticulum. RE3124R (EC 1.1.1.35), encoded by ELOVL1 or ELOVL2 or ELOVL5 or ELOVL6. PMID 10970790.
- H+ + NADPH + 3-oxo-all-cis-6,9,12,15,18-tetracosapentaenoyl-CoA <=> NADP+ + 3(S)-hydroxy-tetracosa-9,12,15,18,21-all-cis-pentaenoyl-CoA in the endoplasmic reticulum. RE3125R (EC 1.3.3.6), encoded by ELOVL1. PMID 10970790.
- 3(S)-hydroxy-tetracosa-9,12,15,18,21-all-cis-pentaenoyl-CoA <=> H2O + 2-trans-9,12,15,18,21-all-cis-tetracosahexaenoyl-CoA in the endoplasmic reticulum. RE3126R (EC 4.2.1.17), encoded by ELOVL1. PMID 10970790.
- H+ + NADPH + 2-trans-9,12,15,18,21-all-cis-tetracosahexaenoyl-CoA <=> NADP+ + Tetracosa-9,12,15,18,21-All-Cis-Pentaenoyl Coenzyme A in the endoplasmic reticulum. RE3123R, encoded by ELOVL1. PMID 10970790.
- (4Z,7Z,10Z,13Z,16Z,19Z)-docosahexaenoyl-CoA + 3 H+ + NADPH <=> (7Z,10Z,13Z,16Z)-docosatetraenoyl-CoA + NADP+ in the cytosol. RE3147C, no gene assigned. PMID 10970790.
- (7Z,10Z,13Z,16Z)-docosatetraenoyl-CoA + malonyl-CoA => 3-oxo-tetracosa-9,12,15,18,21-all-cis-pentaenoyl-CoA + CO2 + CoA + H+ in the cytosol. RE3148C, encoded by ELOVL2 or ELOVL4 or ELOVL5 or ELOVL6. PMID 10970790.
- (4Z,7Z,10Z,13Z,16Z,19Z)-docosahexaenoyl-CoA + 3 H+ + NADPH <=> (7Z,10Z,13Z,16Z)-docosatetraenoyl-CoA + NADP+ in the endoplasmic reticulum. RE3147R, encoded by ELOVL1. PMID 10970790.
- (7Z,10Z,13Z,16Z)-docosatetraenoyl-CoA + malonyl-CoA => CO2 + CoA + H+ + 3-oxo-all-cis-6,9,12,15,18-tetracosapentaenoyl-CoA in the endoplasmic reticulum. RE3148R (EC 1.1.1.50), encoded by ELOVL1 or ELOVL2 or ELOVL5 or ELOVL6. PMID 10970790.
- 2-trans-9,12,15,18-all-cis-tetracosapentaenoyl-CoA + H+ + NADPH <=> NADP+ + Tetracosa-9,12,15,18-All-Cis-Tetraenoyl Coenzyme A in the cytosol. RE3150, no gene assigned. PMID 10970790.
- arachidonyl-CoA + H+ + malonyl-CoA => CO2 + CoA + 3-oxo-docosa-7,10,13,16-all-cis-tetraenoyl-CoA in the endoplasmic reticulum. RE3151R (EC 1.1.1.145), encoded by ELOVL1 or ELOVL2 or ELOVL5 or ELOVL6. PMID 10970790.
- H+ + NADPH + 3-oxo-docosa-7,10,13,16-all-cis-tetraenoyl-CoA <=> NADP+ + 3(S)-hydroxy-docosa-7,10,13,16-all-cis-tetraenoyl-CoA in the endoplasmic reticulum. RE3152R, encoded by ELOVL1. PMID 10970790.
- 3(S)-hydroxy-docosa-7,10,13,16-all-cis-tetraenoyl-CoA <=> H2O + (2E,7Z,10Z,13Z,16Z)-docosapentaenoyl-CoA in the endoplasmic reticulum. RE3153R, encoded by ELOVL1. PMID 10970790.
- H+ + linoleoyl-CoA + malonyl-CoA => CO2 + CoA + 3-oxoeicosa-cis,cis-11,14-dienoyl-CoA in the endoplasmic reticulum. RE3161R, encoded by ELOVL1 or ELOVL2 or ELOVL5 or ELOVL6. PMID 10970790.
- H+ + NADPH + 3-oxoeicosa-cis,cis-11,14-dienoyl-CoA <=> NADP+ + (3S)-hydroxy-eicosa-cis,cis-11,14-dienoyl-CoA in the endoplasmic reticulum. RE3162R, encoded by ELOVL1. PMID 10970790.
- (3S)-hydroxy-eicosa-cis,cis-11,14-dienoyl-CoA <=> H2O + trans,cis,cis-2,11,14-eicosatrienoyl-CoA in the endoplasmic reticulum. RE3163R, encoded by ELOVL1. PMID 10970790.
- H+ + NADPH + trans,cis,cis-2,11,14-eicosatrienoyl-CoA <=> (11Z,14Z)-eicosadienoyl-CoA + NADP+ in the endoplasmic reticulum. RE3164R, encoded by ELOVL1. PMID 10970790.
- 3alpha,7alpha,12alpha-trihydroxy-5beta-cholest-24-enoyl-CoA + H2O <=> 24(R),25(R)-Varanoyl Coenzyme A in the mitochondria. Enoyl Coenzyme A Hydratase (EC 4.2.1.17), encoded by ECHS1 or HADHA or HADHB or EHHADH. PMID 10709654.
- NAD+ + 24(R),25(R)-Varanoyl Coenzyme A <=> H+ + NADH + 24-Oxo-25(R)-Trihydroxycoprostanoyl Coenzyme A in the mitochondria. 3-Hydroxyacyl Coenzyme A Dehydrogenase (EC 1.1.1.35), encoded by HADH or HSD17B4 or HSD17B10 or EHHADH. PMID 10709654.
- 3alpha,7alpha,12alpha-trihydroxy-5beta-cholest-24-enoyl-CoA + H2O <=> 24(R),25(R)-Varanoyl Coenzyme A in the peroxisome. Enoyl Coenzyme A Hydratase (EC 4.2.1.17), encoded by EHHADH. PMID 10709654.
- NAD+ + 24(R),25(R)-Varanoyl Coenzyme A <=> H+ + NADH + 24-Oxo-25(R)-Trihydroxycoprostanoyl Coenzyme A in the peroxisome. 3-Hydroxyacyl Coenzyme A Dehydrogenase (EC 1.1.1.35), encoded by HSD17B4 or EHHADH. PMID 10709654.
- NAD+ + 24(R),25(R)-Varanoyl Coenzyme A <=> H+ + NADH + 24-Oxo-25(R)-Trihydroxycoprostanoyl Coenzyme A in the cytosol. 3-Hydroxyacyl Coenzyme A Dehydrogenase (EC 1.1.1.35), no gene assigned. PMID 10709654.
- O2 + Cis-6-Dodecenoyl Coenzyme A => H2O2 + trans,cis-lauro-2,6-dienoyl-CoA in the peroxisome. Acyl Coenzyme A Oxidase (EC 1.3.3.6), encoded by ACOX2 or LOC100926515 or ACOX1 or LOC100926778. PMID 11356164, 7775433.
- H+ + NADPH + 2-trans-4-cis-decadienoyl-CoA <=> NADP+ + trans-3-decenoyl-CoA in the cytosol. 3-Hydroxyacyl Coenzyme A Dehydrogenase (EC 1.1.1.35), encoded by HSD17B10. PMID 11356164, 7775433.
- tiglyl-CoA [mitochondria] <=> tiglyl-CoA [cytosol]. Transport of 2-Methylcrotonoyl Coenzyme A into Cytosol, encoded by ENSSHAG00000023810 or DBI or LOC105749269. PMID 20511713, 11859412, 16908521, 8001684.
- (R)-3-hydroxybutanoyl-CoA [mitochondria] <=> (R)-3-hydroxybutanoyl-CoA [cytosol]. Transport of (R)-3-Hydroxybutanoyl Coenzyme A into Cytosol, encoded by ENSSHAG00000023810 or DBI or LOC105749269. PMID 20511713, 11859412, 16908521, 8001684.
- O-butanoylcarnitine [cytosol] => O-butanoylcarnitine [extracellular]. Transport of Butyryl Carnitine into the Extra Cellular Space (EC 1.1.1.62), no gene assigned.
- L-octanoylcarnitine [cytosol] => L-octanoylcarnitine [extracellular]. Transport of Octanoyl Carnitine into the Extra Cellular Space, no gene assigned.
- decanoic acid [cytosol] <=> decanoic acid [endoplasmic reticulum]. Transport of Decanoate (N-C10:0) into the E.R. by Diffusion, no gene assigned.
- ATP [cytosol] + cis-erucic acid [extracellular] + CoA [cytosol] => AMP [cytosol] + PPi [cytosol] + 13-Docosenoyl Coenzyme A [cytosol]. Absorption Or Uptake of 13-Docosenoic Acid into Cells, encoded by SLC27A4 or SLC27A5 or SLC27A2 or SLC27A1. PMID 16868315, 17901542, 17495600.
- behenic acid [cytosol] <=> behenic acid [endoplasmic reticulum]. Transport of Docosanoic Acid by Diffusion, no gene assigned. PMID 10331655, 11478365.
- Docosanedioicacid [endoplasmic reticulum] <=> Docosanedioicacid [cytosol]. Transport of Docosanedioic Acid by Diffusion, no gene assigned. PMID 10331655, 11478366.
- Docosanedioicacid [cytosol] <=> Docosanedioicacid [extracellular]. Excretion of Docosanedioic Acid, no gene assigned. PMID 15716582.
- (2E)-decenoyl-CoA + CoA + H2O + NAD+ => acetyl-CoA + H+ + NADH + octanoyl-CoA in the peroxisome. Fatty Acid Beta Oxidation (C10:1->C8:0), Peroxisomal, encoded by HSD17B4 and ENSSHAG00000006345 and EHHADH. PMID 20558530.
- H+ + NADPH + 2,4,7-Decatrienoyl Coenzyme A => NADP+ + 3,7-Decadienoyl Coenzyme A in the mitochondria. Fatty Acid Beta Oxidation (C10:3->C10:2), Mitochondrial, encoded by DECR1. PMID 7818482.
- 3,7-Decadienoyl Coenzyme A => 2,7-Decadienoyl Coenzyme A in the mitochondria. Isomerization (C10:2), Mitochondrial, encoded by ECI1.
- CoA + H2O + NAD+ + 2,7-Decadienoyl Coenzyme A => acetyl-CoA + H+ + NADH + 5-Octenoyl Coenzyme A in the mitochondria. Fatty Acid Beta Oxidation (C10:2->C8:1), Mitochondrial, encoded by ACAA2 and HADH and ECHS1. PMID 20195903, 20490924.
- CoA + FAD + H2O + NAD+ + 5-Octenoyl Coenzyme A => acetyl-CoA + FADH2 + H+ + NADH + 3-Hexenoyl Coenzyme A in the mitochondria. Fatty Acid Beta Oxidation (C8:1->C6:1), Mitochondrial, encoded by ACAA2 and HADH and ECHS1. PMID 20195903, 20490924.
- 3-Hexenoyl Coenzyme A => (2E)-hexenoyl-CoA in the mitochondria. Isomerization (C6:1), Mitochondrial, encoded by ECI1.
- (2E)-dodecenoyl-CoA + CoA + H2O + NAD+ => acetyl-CoA + decanoyl-CoA + H+ + NADH in the peroxisome. Fatty Acid Beta Xoidation (C12:1->C10), Peroxisomal, encoded by HSD17B4 and ENSSHAG00000006345 and EHHADH. PMID 10709653, 11296696, 11330072, 16766224.
- 2-hydroxyphytanoyl-CoA + H2O + NADP+ => formyl-CoA + 2 H+ + NADPH + pristanic acid in the peroxisome. Fatty Acid Alpha Oxidation (2-Hydroxyphytanoyl Coenzyme A) (NADP), Peroxisomal, encoded by HACL1 and ALDH3A2. PMID 11356164, 8144536.
- 2-hydroxyphytanoyl-CoA + H2O + NAD+ => formyl-CoA + 2 H+ + NADH + pristanic acid in the peroxisome. Fatty Acid Alpha Oxidation (2-Hydroxyphytanoyl Coenzyme A) (NAD), Peroxisomal, encoded by HACL1 and ALDH3A2. PMID 11591435.
- CoA + FAD + H2O + heptadecanoyl-CoA + NAD+ => acetyl-CoA + FADH2 + H+ + NADH + pentadecanoyl-CoA in the mitochondria. Fatty Acid Beta Oxidation (C17->C15), Mitochondrial, encoded by ACADVL and HADHA and HADHB.
- 6 CoA + 6 FAD + 6 H2O + 6 NAD+ + pentadecanoyl-CoA => 6 acetyl-CoA + 6 FADH2 + 6 H+ + 6 NADH + propanoyl-CoA in the mitochondria. Beta Oxidation of Long Chain Fatty Acid (Odd Chain) (EC 1.3.99.3), encoded by ACADS. PMID 2565344.
- CoA + FAD + H2O + NAD+ + pentadecanoyl-CoA => acetyl-CoA + FADH2 + H+ + NADH + Tridecanoyl Coenzyme A in the mitochondria. Fatty Acid Beta Oxidation (C15->C13), Mitochondrial, encoded by ACADVL and HADHA and HADHB.
- CoA + FAD + H2O + NAD+ + Tridecanoyl Coenzyme A => acetyl-CoA + FADH2 + H+ + NADH + Undecanoyl Coenzyme A in the mitochondria. Fatty Acid Beta Oxidation (C13->C11), Mitochondrial, encoded by ACADVL and HADHA and HADHB.
- CoA + FAD + H2O + NAD+ + Undecanoyl Coenzyme A => acetyl-CoA + FADH2 + H+ + NADH + Nonanoyl Coenzyme A in the mitochondria. Fatty Acid Beta Oxidation (C11->C9), Mitochondrial, encoded by ACAA2 and HADH and ECHS1.
- CoA + FAD + H2O + NAD+ + Nonanoyl Coenzyme A => acetyl-CoA + FADH2 + H+ + NADH + Heptanoyl Coenzyme A in the mitochondria. Fatty Acid Beta Oxidation (C9->C7), Mitochondrial, encoded by ACAA2 and HADH and ECHS1.
- CoA + FAD + H2O + NAD+ + Heptanoyl Coenzyme A => acetyl-CoA + FADH2 + H+ + NADH + Pentanoyl Coenzyme A in the mitochondria. Fatty Acid Beta Oxidation (C7->C5), Mitochondrial, encoded by ACAA2 and HADH and ECHS1.
- CoA + FAD + H2O + NAD+ + Pentanoyl Coenzyme A => acetyl-CoA + FADH2 + H+ + NADH + propanoyl-CoA in the mitochondria. Fatty Acid Beta Oxidation (C5->C3), Mitochondrial, encoded by ACAA2 and HADH and ECHS1 and ACADS.
- (4Z,7Z,10Z,13Z,16Z)-docosapentaenoyl-CoA + FAD => FADH2 + 2,4,7,10,13,16-Docosahexenoyl Coenzyme A in the mitochondria. Fatty Acid Beta Oxidation (C22:5->C22:6), Mitochondrial, encoded by ACADVL.
- H+ + NADPH + 2,4,7,10,13,16-Docosahexenoyl Coenzyme A => NADP+ + 3,7,10,13,16-Docosapentenoyl Coenzyme A in the mitochondria. Fatty Acid Beta Oxidation (C22:6->C22:5), Mitochondrial, encoded by DECR1. PMID 7818482.
- 3,7,10,13,16-Docosapentenoyl Coenzyme A => 2,7,10,13,16-Docosapentenoyl Coenzyme A in the mitochondria. Isomerization (C22:5), Mitochondrial, encoded by ECI1.
- CoA + H2O + NAD+ + 2,7,10,13,16-Docosapentenoyl Coenzyme A => acetyl-CoA + H+ + NADH + 5,8,11,14-Eicosatetraenoyl Coenzyme A in the mitochondria. Fatty Acid Beta Oxidation (C22:5->C20:4), Mitochondrial, encoded by HADHA and HADHB. PMID 20195903, 20490924.
- CoA + FAD + H2O + NAD+ + 5,8,11,14-Eicosatetraenoyl Coenzyme A => acetyl-CoA + FADH2 + H+ + NADH + 3,6,9,12-Octadecatetraenoyl Coenzyme A in the mitochondria. Fatty Acid Beta Oxidation (C20:4->C18:4), Mitochondrial, encoded by ACADVL and HADHA and HADHB. PMID 20195903, 20490924.
- 3,6,9,12-Octadecatetraenoyl Coenzyme A => 2,6,9,12-Octadecatetraenoyl Coenzyme A in the mitochondria. Isomerization of (C18:4), Mitochondrial, encoded by ECI1.
- CoA + H2O + NAD+ + 2,6,9,12-Octadecatetraenoyl Coenzyme A => acetyl-CoA + H+ + NADH + 4,7,10-Hexadecatrienoyl Coenzyme A in the mitochondria. Fatty Acid Beta Oxidation (C18:4->C16:3), Mitochondrial, encoded by HADHA and HADHB. PMID 20195903, 20490924.
- (4Z,7Z,10Z,13Z,16Z,19Z)-docosahexaenoyl-CoA + FAD => FADH2 + 2,4,7,10,13,16,19-Docosaheptenoyl Coenzyme A in the mitochondria. Fatty Acid Beta Oxidation (C22:6->C22:7), Mitochondrial, encoded by ACADVL.
- H+ + NADPH + 2,4,7,10,13,16,19-Docosaheptenoyl Coenzyme A => NADP+ + 3,7,10,13,16,19-Docosahexenoyl Coenzyme A in the mitochondria. Fatty Acid Beta Oxidation (C22:7->C22:6), Mitochondrial, encoded by DECR1. PMID 7818482.
- 3,7,10,13,16,19-Docosahexenoyl Coenzyme A => 2,7,10,13,16,19-Docosahexenoyl Coenzyme A in the mitochondria. Isomerization (C22:6), Mitochondrial, encoded by ECI1.
- CoA + H2O + NAD+ + 2,7,10,13,16,19-Docosahexenoyl Coenzyme A => acetyl-CoA + H+ + NADH + 5,8,11,14,17-Eicosapentenoyl Coenzyme A in the mitochondria. Fatty Acid Beta Oxidation (C22:6->C20:5), Mitochondrial, encoded by ACADVL and HADHA and HADHB. PMID 20195903, 20490924.
- CoA + FAD + H2O + NAD+ + 5,8,11,14,17-Eicosapentenoyl Coenzyme A => acetyl-CoA + FADH2 + H+ + NADH + 3,6,9,12,15-Octadecapentenoyl Coenzyme A in the mitochondria. Fatty Acid Beta Oxidation (C20:5->C18:5), Mitochondrial, encoded by ACADVL and HADHA and HADHB. PMID 20195903, 20490924.
- 3,6,9,12,15-Octadecapentenoyl Coenzyme A => 2,6,9,12,15-Octadecapentenoyl Coenzyme A in the mitochondria. Isomerization (C18:5), Mitochondrial, encoded by ECI1.
- CoA + H2O + NAD+ + 2,6,9,12,15-Octadecapentenoyl Coenzyme A => acetyl-CoA + H+ + NADH + 4,7,10,13-Hexadecatetraenoyl Coenzyme A in the mitochondria. Fatty Acid Beta Oxidation (C18:5->C16:4), Mitochondrial, encoded by ACADVL and HADHA and HADHB. PMID 20195903, 20490924.
- H2O + 5,8,11,14,17-Eicosapentenoyl Coenzyme A => CoA + H+ + 5,8,11,14,17-Eicosapentenoic Acid in the mitochondria. Hydrolysis of 5, 8, 11, 14, 17-Eicosapentenoylcoa to 5, 8, 11, 14, 17-Eicosapentenoic Acid (EC 3.1.2.2), encoded by ACOT8 or LOC100913369 or ACOT7 or ACOT13. PMID 11755680.
- (15Z)-tetracosenoyl-CoA + CoA + H2O + NAD+ + O2 => acetyl-CoA + H+ + H2O2 + NADH + 13-Docosenoyl Coenzyme A in the peroxisome. Fatty Acid Beta Oxidation (C24:1->C22:1), Peroxisomal, encoded by HSD17B4 and ENSSHAG00000006345 and ACOX1 and EHHADH. PMID 20626744.
- CoA + H2O + NAD+ + O2 + 13-Docosenoyl Coenzyme A => acetyl-CoA + H+ + H2O2 + NADH + 11-Eicosenoyl Coenzyme A in the peroxisome. Fatty Acid Beta Oxidation (C22:1->C20:1), Peroxisomal, encoded by HSD17B4 and ENSSHAG00000006345 and ACOX1 and EHHADH. PMID 20626744.
- CoA + H2O + NAD+ + O2 + 11-Eicosenoyl Coenzyme A => acetyl-CoA + H+ + H2O2 + NADH + 9-Octadecenoyl Coenzyme A in the peroxisome. Fatty Acid Beta Xoidation (C20:1->C18:1), Peroxisomal, encoded by HSD17B4 and ENSSHAG00000006345 and ACOX1 and EHHADH. PMID 20626744, 3821403.
- CoA + H2O + NAD+ + O2 + 9-Octadecenoyl Coenzyme A => acetyl-CoA + H+ + H2O2 + NADH + 7-Hexadecenoyl Coenzyme A in the peroxisome. Fatty Acid Beta Xoidation (C18:1->C16:1), Peroxisomal, encoded by HSD17B4 and ENSSHAG00000006345 and ACOX1 and EHHADH. PMID 10709653, 11296696, 11330072, 16766224, 3821403.
- CoA + H2O + NAD+ + O2 + 7-Hexadecenoyl Coenzyme A => acetyl-CoA + H+ + H2O2 + NADH + 5-Tetradecenoyl Coenzyme A in the peroxisome. Fatty Acid Beta Xoidation (C16:1->C14:1), Peroxisomal, encoded by HSD17B4 and ENSSHAG00000006345 and ACOX1 and EHHADH. PMID 10709653, 11296696, 11330072, 16766224.
- CoA + H2O + NAD+ + O2 + 5-Tetradecenoyl Coenzyme A => (3Z)-dodecenoyl-CoA + acetyl-CoA + H+ + H2O2 + NADH in the peroxisome. Fatty Acid Beta Xoidation (C14:1->C12:1), Peroxisomal, encoded by HSD17B4 and ENSSHAG00000006345 and ACOX1 and EHHADH. PMID 10709653, 11296696, 11330072, 16766224.
- 3-methylcrotonyl-CoA + H2O => 3-Hydroxyisovaleryl Coenzyme A in the mitochondria. Fatty Acid Beta Oxidation (C5->C5Oh), Mitochondrial, no gene assigned.
- 3-Hydroxyisovaleryl Coenzyme A [mitochondria] <=> 3-Hydroxyisovaleryl Coenzyme A [cytosol]. Transport of 3-Hydroxyisovalerylcoa from Mitochondria into the Cytosol, encoded by ENSSHAG00000023810 or DBI or LOC105749269. PMID 20511713, 11859412, 16908521, 8001684.
- CoA + FAD + H2O + NAD+ + 4,8-Dimethylnonanoyl Coenzyme A => acetyl-CoA + FADH2 + H+ + NADH + 2,6-Dimethyl Heptanoyl Coenzyme A in the mitochondria. Fatty Acid Beta Oxidation (C9Br->C7Br), Mitochondrial, no gene assigned. PMID 9469587, 9714723, 11591435.
- H+ + NADPH + Cis2Trans4Decadienoyl Coenzyme A => NADP+ + trans-3-decenoyl-CoA in the mitochondria. Fatty Acid Beta Oxidation Trans (C10:2->C10:1), Mitochondrial, encoded by DECR1. PMID 7818482.
- (6Z,9Z)-octadecadienoyl-CoA + CoA + FAD + H2O + NAD+ => acetyl-CoA + FADH2 + H+ + NADH + Trans7,10-Hexadecadienoyl Coenzyme A in the mitochondria. Fatty Acid Beta Oxidation Trans (C18:2->C16:2), Mitochondrial, encoded by ACADVL and HADHA and HADHB. PMID 20195903, 20490924.
- FAD + H2O + Trans7,10-Hexadecadienoyl Coenzyme A => FADH2 + 3-Hydroxy Trans7,10-Hexadecadienoyl Coenzyme A in the mitochondria. Fatty Acid Beta Oxidation (C16:2->C16:2Oh), Mitochondrial, encoded by ACADVL and HADHA. PMID 21281499.
- 3-Hydroxy Trans7,10-Hexadecadienoyl Coenzyme A [mitochondria] <=> 3-Hydroxy Trans7,10-Hexadecadienoyl Coenzyme A [cytosol]. Transport of 3-Hydroxy Trans7, 10-Hexadecadienoylcoa from Mitochondria into Cytosol, encoded by ENSSHAG00000023810 or DBI or LOC105749269. PMID 20511713, 11859412, 16908521, 8001684.
- CoA + FAD + H2O + NAD+ + Trans7,10-Hexadecadienoyl Coenzyme A => acetyl-CoA + FADH2 + H+ + NADH + Trans5,8Tetradecadienoyl Coenzyme A in the mitochondria. Fatty Acid Beta Oxidation Trans (C16:2->C14:2), Mitochondrial, encoded by ACADVL and HADHA and HADHB. PMID 20195903, 20490924.
- FAD + H2O + Trans5,8Tetradecadienoyl Coenzyme A => FADH2 + 3-Hydroxy Trans5,8Tetradecadienoyl Coenzyme A in the mitochondria. Fatty Acid Beta Oxidation (C14:2->C14:2Oh), Mitochondrial, encoded by ACADVL and HADHA. PMID 21281499.
- 3-Hydroxy Trans5,8Tetradecadienoyl Coenzyme A [mitochondria] <=> 3-Hydroxy Trans5,8Tetradecadienoyl Coenzyme A [cytosol]. Transport of 3-Hydroxytetradeca Dienoyl Coenzyme A from Mitochondria into Cytosol, encoded by ENSSHAG00000023810 or DBI or LOC105749269. PMID 20511713, 11859412, 16908521, 8001684.
- CoA + FAD + H2O + NAD+ + Trans5,8Tetradecadienoyl Coenzyme A => acetyl-CoA + FADH2 + H+ + NADH + Trans3,6Dodecadienoyl Coenzyme A in the mitochondria. Fatty Acid Beta Oxidation Trans (C14:2->C12:2), Mitochondrial, encoded by ACADVL and HADHA and HADHB. PMID 20195903, 20490924.
- Trans3,6Dodecadienoyl Coenzyme A => Trans2,6Dodecadienoyl Coenzyme A in the mitochondria. Isomerization Trans (C12:2), Mitochondrial, encoded by ECI1.
- CoA + H2O + NAD+ + Trans2,6Dodecadienoyl Coenzyme A => acetyl-CoA + H+ + NADH + Trans4Decenoyl Coenzyme A in the mitochondria. Fatty Acid Beta Oxidation Trans (C12:2->C10:1), Mitochondrial, encoded by ACAA2 and HADH and ECHS1. PMID 20195903, 20490924.
- H2O + Trans7,10-Hexadecadienoyl Coenzyme A => CoA + H+ + 7Z,10Z-Hexadecadienoic Acid in the mitochondria. Hydrolysis of Trans7, 10-Hexadecadienoylcoa to 7Z, 10Z-Hexadecadienoic Acid (EC 3.1.2.2), encoded by ACOT8 or LOC100913369 or ACOT7 or ACOT13. PMID 11755680.
- glutaryl-CoA [mitochondria] <=> glutaryl-CoA [cytosol]. Transport of Glutaryl Coenzyme A from Mitochondria into Cytosol, encoded by ENSSHAG00000023810 or DBI or LOC105749269. PMID 20511713, 11859412, 16908521, 8001684.
- isovaleryl-CoA [mitochondria] => isovaleryl-CoA [cytosol]. Transport of Isovaleryl Coenzyme A from Mitochondria into Cytosol, encoded by ENSSHAG00000023810 or DBI or LOC105749269. PMID 20511713, 11859412, 16908521, 8001684.
- ATP [cytosol] + cis-vaccenic acid [extracellular] + CoA [cytosol] => AMP [cytosol] + PPi [cytosol] + 11-Octadecenoyl Coenzyme A [cytosol]. Uptake of Vaccenic Acid, encoded by SLC27A4 or SLC27A5 or SLC27A2 or SLC27A1. PMID 16868315, 17901542, 17495600.
- W-Hydroxydecanoicacid [endoplasmic reticulum] <=> W-Hydroxydecanoicacid [cytosol]. Transport of W-Hydroxydecanoic Acid by Diffusion, no gene assigned. PMID 10331655, 11478366.
- H2O + 2 NAD+ + W-Hydroxydecanoicacid => 3 H+ + 2 NADH + Sebacicacid in the cytosol. Fatty Acid Omega Oxidation (W-Ohmc10->Dc10), encoded by ALDH3A2 and LOC100921013.
- ATP + CoA + Sebacicacid => AMP + PPi + Sebacoyl Coenzyme A in the cytosol. Activation of Sebacic Acidd, no gene assigned.
- Sebacicacid [peroxisome] <=> Sebacicacid [cytosol]. Transport of Sebacic Acid into Cytosol (Diffusion), no gene assigned.
- W-Hydroxydocosanoicacid [endoplasmic reticulum] <=> W-Hydroxydocosanoicacid [cytosol]. Transport of W-Hydroxydocosanoic Acid by Diffusion, no gene assigned. PMID 10331655, 11478366.
- H2O + 2 NAD+ + W-Hydroxydocosanoicacid => 2 H+ + 2 NADH + Docosanedioicacid in the cytosol. Fatty Acid Omega Oxidation (W-Ohc22->C22Dc), encoded by ALDH3A2 and LOC100921013. PMID 15716582.
- 16-hydroxyhexadecanoic acid [endoplasmic reticulum] <=> 16-hydroxyhexadecanoic acid [cytosol]. Transport of W-Hydroxypalmitic Acid by Diffusion, no gene assigned. PMID 10331655, 11478366.
- 16-hydroxyhexadecanoic acid + H2O + 2 NAD+ => 3 H+ + 2 NADH + Hexadecanediocacid in the cytosol. Fatty Acid Omega Oxidation (W-Ohc16->C16Dc), encoded by ALDH3A2 and LOC100921013. PMID 15060085.
- Hexadecanediocacid [cytosol] <=> Hexadecanediocacid [endoplasmic reticulum]. Transport of Hexadecanedioc Acid by Diffusion, no gene assigned. PMID 10331655, 11478366.
- ATP + CoA + Hexadecanediocacid => AMP + PPi + Hexadecanedioyl Coenzyme A in the endoplasmic reticulum. Fatty Acid Activation (C16Dc), Endoplasmatic Reticulum, encoded by ACSL5. PMID 15060085.
- Hexadecanedioyl Coenzyme A [endoplasmic reticulum] <=> Hexadecanedioyl Coenzyme A [cytosol]. Transport of Hexadecanedioyl Coa, encoded by ENSSHAG00000023810 or DBI or LOC105749269. PMID 20511713, 11859412, 16908521, 8001684.
- Hexadecanedioyl Coenzyme A [endoplasmic reticulum] => Hexadecanedioyl Coenzyme A [peroxisome]. Transport of Hexadecanedioyl Coa, encoded by ENSSHAG00000023810 or DBI or LOC105749269. PMID 20511713, 11859412, 16908521, 8001684.
- CoA + H2O + NAD+ + O2 + Hexadecanedioyl Coenzyme A => acetyl-CoA + H+ + H2O2 + NADH + Tetradecanedioyl Coenzyme A in the peroxisome. Fatty Acid Beta Oxidation (C16Dc->C14Dc), Peroxisomal, encoded by HSD17B4 and ENSSHAG00000006345 and ACOX1 and EHHADH. PMID 15060085, 9827430.
- CoA + H2O + NAD+ + O2 + Tetradecanedioyl Coenzyme A => acetyl-CoA + H+ + H2O2 + NADH + Dodecanedioyl Coenzyme A in the peroxisome. Fatty Acid Beta Oxidation (C14Dc->C12Dc), Peroxisomal, encoded by HSD17B4 and ENSSHAG00000006345 and ACOX1 and EHHADH. PMID 15060085, 9827430, 12651823.
- H2O + Dodecanedioyl Coenzyme A => CoA + H+ + Dodecanedioic Acid in the peroxisome. Thioesterification of Dodecanedioyl Coenzyme A for Release into Cytosol, encoded by ACOT8. PMID 15007068, 18538142.
- Dodecanedioic Acid [peroxisome] <=> Dodecanedioic Acid [cytosol]. Transport of Dodecanedioic Acid by Diffusion, no gene assigned.
- ATP + CoA + Dodecanedioic Acid => AMP + PPi + Dodecanedioyl Coenzyme A in the cytosol. Activation of Dodecanedioic Acid, no gene assigned.
- CoA + H2O + NAD+ + O2 + Dodecanedioyl Coenzyme A => acetyl-CoA + H+ + H2O2 + NADH + Sebacoyl Coenzyme A in the peroxisome. Fatty Acid Beta Oxidation (C12Dc->C10Dc), Peroxisomal, encoded by HSD17B4 and ENSSHAG00000006345 and ACOX1 and EHHADH. PMID 15060085, 9827430.
- CoA + H2O + NAD+ + O2 + Sebacoyl Coenzyme A => acetyl-CoA + H+ + H2O2 + NADH + Suberyl Coenzyme A in the peroxisome. Fatty Acid Beta Oxidation (C10Dc->C8Dc), encoded by HSD17B4 and ENSSHAG00000006345 and ACOX1 and EHHADH. PMID 15060085, 9827430.
- CoA + H2O + NAD+ + O2 + Suberyl Coenzyme A => acetyl-CoA + H+ + H2O2 + NADH + Adipoyl Coenzyme A in the peroxisome. Fatty Acid Beta Oxidation (C8Dc->C6Dc), Peroxisomal, encoded by HSD17B4 and ENSSHAG00000006345 and ACOX1 and EHHADH. PMID 15060085, 9827430.
- L-carnitine + Adipoyl Coenzyme A <=> CoA + Adipoyl Carnitine in the peroxisome. Production of Adipoyl Carnitine, encoded by CROT. PMID 15060085, 20560540.
- H2O + Adipoyl Coenzyme A => CoA + H+ + Adipic Acid in the peroxisome. Thioesterification of Adipoyl Coenzyme A for Release into Cytosol, encoded by ACOT8. PMID 15007068, 18538142.
- Adipic Acid [peroxisome] <=> Adipic Acid [cytosol]. Transport into Cytosol (Diffusion), no gene assigned.
- ATP + CoA + Adipic Acid => AMP + PPi + Adipoyl Coenzyme A in the cytosol. Activation of Adipic Acid for Formation of Adipoyl Carnitine, no gene assigned.
- CoA + H2O + NAD+ + O2 + Adipoyl Coenzyme A => acetyl-CoA + H+ + H2O2 + NADH + succinyl-CoA in the peroxisome. Fatty Acid Beta Oxidation (C6Dc->C4Dc), Peroxisomal, encoded by HSD17B4 and ENSSHAG00000006345 and ACOX1 and EHHADH. PMID 15060085, 9827430.
- L-carnitine + succinyl-CoA <=> CoA + Succinyl Carnitine in the peroxisome. Production of Succinyl Carnitine, encoded by CROT. PMID 15060085, 20560540.
- H2O + succinyl-CoA => CoA + H+ + succinate in the peroxisome. Thioesterification of Succinyl Coenzyme A for Release into Cytosol (EC 3.1.2.3), encoded by ACOT8 or LOC116419022. PMID 15007068, 18538142.
- H2O + O2 + Adipoyl Coenzyme A => H2O2 + 3-Hydroxy-Adipoyl Coenzyme A in the peroxisome. Formation of 3-Hydroxy-Adipoyl Coa (EC 1.3.3.6, 4.2.1.17), encoded by (ACOX1 and EHHADH) or (ACOX1 and ENSSHAG00000026003). PMID 2739576.
- H2O + 3-Hydroxy-Adipoyl Coenzyme A => CoA + H+ + 3-Hydroxy-Adipate in the peroxisome. Formation of 3-Hydroxy-Adipate, no gene assigned. PMID 2739576.
- H2O + Suberyl Coenzyme A => CoA + H+ + Suberic Acid in the peroxisome. Thioesterification of Suberyl Coenzyme A for Release into Cytosol, encoded by ACOT8. PMID 15007068, 18538142.
- Suberic Acid [peroxisome] <=> Suberic Acid [cytosol]. Transport of Suberic Acid into Cytosol (Diffusion), no gene assigned.
- ATP + CoA + Suberic Acid => AMP + PPi + Suberyl Coenzyme A in the cytosol. Activation of Suberic Acid for Formation of Suberyl Carnitine, no gene assigned.
- L-carnitine + Suberyl Coenzyme A <=> CoA + Suberyl Carnitine in the peroxisome. Production of Suberyl Carnitine, encoded by CROT. PMID 15060085, 20560540.
- H2O + O2 + Suberyl Coenzyme A => H2O2 + 3-Hydoxy-Suberyl Coenzyme A in the peroxisome. Formation of 3-Hydoxy-Suberyl Coa (EC 1.3.3.6, 4.2.1.17), encoded by (ACOX1 and EHHADH) or (ACOX1 and ENSSHAG00000026003).
- H2O + 3-Hydoxy-Suberyl Coenzyme A => CoA + H+ + 3-Hydoxy-Suberic Acid in the peroxisome. Formation of 3-Hydoxy-Suberic Acid, no gene assigned.
- L-carnitine + Sebacoyl Coenzyme A <=> CoA + Sebacoyl Carnitine in the peroxisome. Production of Sebacoyl Carnitine, encoded by CROT. PMID 15060085, 20560540.
- H2O + Sebacoyl Coenzyme A => CoA + H+ + Sebacicacid in the peroxisome. Thioesterification of Sebacoylcoa for Release into Cytosol, encoded by ACOT8. PMID 15007068, 18538142.
- H2O + O2 + Sebacoyl Coenzyme A => H2O2 + 3-Hydroxy-Sebacoyl Coenzyme A in the peroxisome. Formation of 3-Hydroxy-Sebacoyl Coa (EC 1.3.3.6, 4.2.1.17), encoded by (ACOX1 and EHHADH) or (ACOX1 and ENSSHAG00000026003). PMID 8295400, 14708889, 1444166.
- H2O + 3-Hydroxy-Sebacoyl Coenzyme A => CoA + H+ + 3-Hydroxy-Sebacic Acid in the peroxisome. Formation of 3-Hydroxy-Sebacic Acid, no gene assigned. PMID 8295400, 14708889, 1444166.
- L-carnitine + Dodecanedioyl Coenzyme A <=> CoA + Dodecanedioyl Carnitine in the peroxisome. Production of Dodecanedioyl Carnitine, encoded by CROT. PMID 15060085, 20560540.
- ATP + CoA + succinate => AMP + PPi + succinyl-CoA in the cytosol. Activation of Succinate, no gene assigned.
- tetradecenoylcarnitine(5) [cytosol] => tetradecenoylcarnitine(5) [extracellular]. Transport of Myristoyl Carnitine into Extra Cellular Space, no gene assigned.
- (11Z,14Z)-eicosadienoyl-CoA + H2O => CoA + H+ + Cis,Cis-11,14-Eicosadienoic Acid in the cytosol. Acylcoa Hydrolase, Cis, Cis-11, 14-Eicosadienoyl Coenzyme A (EC 3.1.2.2), no gene assigned.
- H2O + hexanoyl-CoA <=> CoA + H+ + Hexanoate (N-C6:0) in the cytosol. Acylcoa Hydrolase, Cytosolic (EC 3.1.2.2), no gene assigned.
- H2O + Tetradecadienoyl Coenzyme A => CoA + H+ + Cia-5,8, Tetradecadienoic Acid in the cytosol. Hydrolysis of Tetradecadienoyl Coenzyme A to Cis-5, 8-Tetradecadienoic Acid (EC 3.1.2.2), no gene assigned.
- H2O + Tetradecenoyl Coenzyme A (N-C14:1) => (9E)-tetradecenoic acid + CoA + H+ in the cytosol. Hydrolysis of Fatty Acyl Coenzyme A (14:1), encoded by LOC100913369.
- H2O + hexanoyl-CoA => CoA + H+ + hexanoic acid in the cytosol. Formation of Hexanoic Acid, no gene assigned. PMID 8371066.
- H+ + hexanoic acid + NADPH + O2 => H2O + NADP+ + 5-Hydroxyhexanoic Acid in the cytosol. Formation of 5-Hydroxy-Hexanoate, no gene assigned. PMID 8371066.
- H+ + NADPH + O2 + octanoic acid => H2O + NADP+ + 7-Hydroxy-Octanoate in the cytosol. Formation of 7-Hydroxy-Octanoate, no gene assigned. PMID 8799296, 2094705.
- butyryl-CoA + CO2 => H+ + Ethylmalonyl Coenzyme A in the cytosol. Formation of Ethylmalonyl Coa, no gene assigned. PMID 500826, 8283379, 22133302, 8725270.
- H2O + Ethylmalonyl Coenzyme A => CoA + H+ + Ethylmalonic Acid in the cytosol. Formation of Ethylmalonic Acid, no gene assigned. PMID 500826, 8283379, 22133302, 8725270.
- Ethylmalonyl Coenzyme A => Methyl-Succinyl Coenzyme A in the cytosol. Formation of Methyl-Succinyl Coa (EC 1.1.1.27), no gene assigned. PMID 8799296, 2094705.
- H2O + Methyl-Succinyl Coenzyme A => CoA + H+ + Methyl-Succinate in the cytosol. Formation of Methyl-Succinate, no gene assigned. PMID 8799296, 2094705.
- FAD + heptadecanoyl-CoA => FADH2 + Trans-Delta-2-Heptadecanoyl Coenzyme A in the mitochondria. Dehydrogenation of Heptadecanoyl Coa (EC 1.3.8.8), encoded by ACADL.
- H2O + Trans-Delta-2-Heptadecanoyl Coenzyme A => CoA + H+ + Trans-Delta-2-Heptadecanoic Acid in the mitochondria. Hydrolysis of Heptadecenoyl Coa (EC 3.1.2.2), encoded by ACOT8 or LOC100913369 or ACOT7 or ACOT13. PMID 11755680.
- H2O + trans,cis,cis-2,11,14-eicosatrienoyl-CoA => CoA + H+ + Trans,Cis,Cis-2,11,14-Eicosatrienoic Acid in the cytosol. Hydrolysis of Trans, Cis, Cis-2, 11, 14-Eicosatrienoyl Coenzyme A to Trans, Cis, Cis-2, 11, 14-Eicosatrienoic Acid (EC 3.1.2.2), encoded by LOC100913369 or ACOT7 or ACOT13 or ACOT11. PMID 11755680.
- FADH2 + Electron Transfer Flavoprotein Oxidized => FAD + Electron Transfer Flavoprotein Reduced in the mitochondria. Electron Transfer Flavoprotein, encoded by ETFB and ETFA. PMID 3170610, 7601336.
- ubiquinone + Electron Transfer Flavoprotein Reduced => ubiquinol + Electron Transfer Flavoprotein Oxidized in the mitochondria. Electron Transfer Flavoprotein-Ubiquinone Oxidoreductase (EC 1.5.5.1), encoded by ETFDH. PMID 10444348, 12049629.
- H2O + phytanoyl-CoA => CoA + H+ + Phytanate in the peroxisome. Peroxisomal Acyl Coenzyme A Thioesterase, encoded by LOC100913369. PMID 10944470.
- ATP + CoA + Phytanate => AMP + phytanoyl-CoA + PPi in the peroxisome. Fatty Acid Activation (C16Br), Peroxisomal, encoded by SLC27A2. PMID 11591435.
Boundary reactions, extracellular, both ways: Cis,Cis-11,14-Eicosadienoic Acid.

Subsystem: Fatty acid oxidation